Base excision repair - Nestor notabilis (Kea)
KEGG pathway nnt03410
Organism: Nestor notabilis (Kea) (Eukaryotes > Animals > Birds > Psittaciformes)
The steps and any description are KEGG's general ones. This genome's genes are matched to them by orthology.
Class: Genetic Information Processing > Replication and repair

[Genes]
NTHL1 (104407556): endonuclease III-like protein 1 [K10773; EC 3.2.2.-, 4.2.99.18]
NEIL2 (104407627): endonuclease 8-like 2 [K10568; EC 3.2.2.-, 4.2.99.18]
NEIL3 (104411680): endonuclease 8-like 3 [K10569; EC 3.2.2.-, 4.2.99.18]
MUTYH (104409685): A/G-specific adenine DNA glycosylase [K03575; EC 3.2.2.31]
MPG (104408055): DNA-3-methyladenine glycosylase [K03652; EC 3.2.2.21]
MBD4 (104404631): methyl-CpG-binding domain protein 4 [K10801; EC 3.2.2.-]
TDG (104409832): G/T mismatch-specific thymine DNA glycosylase [K20813; EC 3.2.2.29]
TDP1 (104403150): tyrosyl-DNA phosphodiesterase 1 [K10862; EC 3.1.4.-]
POLB (104399517): DNA polymerase beta [K02330; EC 2.7.7.7, 4.2.99.-]
POLL (104400652): DNA polymerase lambda [K03512; EC 2.7.7.7, 4.2.99.-]
HMGB1 (104408287): high mobility group protein B1 [K10802]
PARP1 (104401823): poly [ADP-ribose] polymerase 1 [K24070; EC 2.4.2.30]
ADPRS (104408382): poly(ADP-ribose) glycohydrolase ARH3 [K11687; EC 3.2.1.143]
APTX (104400753): aprataxin isoform X1 [K10863; EC 3.6.1.70, 3.6.1.71, 3.6.1.72]
POLG (104403107): LOW QUALITY PROTEIN: DNA polymerase subunit gamma-1 [K02332; EC 2.7.7.7]
LIG3 (104403825): LOW QUALITY PROTEIN: DNA ligase 3 [K10776; EC 6.5.1.1]
POLD2 (104405633): DNA polymerase delta subunit 2 [K02328]
POLD3 (104413639): LOW QUALITY PROTEIN: DNA polymerase delta subunit 3 [K03504]
POLE (104408100): LOW QUALITY PROTEIN: DNA polymerase epsilon catalytic subunit A [K02324; EC 2.7.7.7]
POLE2 (104411465): DNA polymerase epsilon subunit 2 [K02325; EC 2.7.7.7]
POLE3 (104411959): DNA polymerase epsilon subunit 3 [K02326; EC 2.7.7.7]
PCNA (104409840): proliferating cell nuclear antigen [K04802]
RFC1 (104411502): replication factor C subunit 1 [K10754]
RFC4 (104405504): replication factor C subunit 4 [K10755]
RFC2 (104406345): replication factor C subunit 2 [K10755]
RFC3 (104399484): replication factor C subunit 3 [K10756]
RFC5 (104407382): replication factor C subunit 5 [K10756]
FEN1 (104413272): flap endonuclease 1 [K04799; EC 3.1.-.-]
